A KEGG organism pathway
Organism: Eleginops maclovinus (Patagonian blennie) (Eukaryotes > Animals > Fishes > other Teleostei)
The steps and any description are KEGG's general ones. This genome's genes are matched to them by orthology.

Reactions
- Malonyl-[acp] methyl ester => 3-Ketoglutaryl-[acp] methyl ester. Malonyl-[acp] methyl ester + Malonyl-[acyl-carrier protein] <=> 3-Ketoglutaryl-[acp] methyl ester + CO2 + Acyl-carrier protein (R10115, EC 2.3.1.179). Catalysed by 3-oxoacyl-[acyl-carrier-protein] synthase II: oxsm (134874456).
- Glutaryl-[acp] methyl ester => 3-Ketopimeloyl-[acp] methyl ester. Glutaryl-[acp] methyl ester + Malonyl-[acyl-carrier protein] <=> 3-Ketopimeloyl-[acp] methyl ester + CO2 + Acyl-carrier protein (R10119, EC 2.3.1.179). Catalysed by 3-oxoacyl-[acyl-carrier-protein] synthase II: oxsm.
- Biotin => Biotinyl-5'-AMP. ATP + Biotin <=> Diphosphate + Biotinyl-5'-AMP (R01074, EC 6.3.4.10, 6.3.4.11, 6.3.4.15, 6.3.4.9). Catalysed by biotin---protein ligase: hlcs (134872728).
- Biotinyl-5'-AMP => Holo-[carboxylase]. Biotinyl-5'-AMP + Apo-[carboxylase] <=> AMP + Holo-[carboxylase] (R05145, EC 6.3.4.10, 6.3.4.11, 6.3.4.15, 6.3.4.9). Catalysed by biotin---protein ligase: hlcs.
- Biocytin => L-Lysine + Biotin. Biocytin + H2O <=> Biotin + L-Lysine (R01077, EC 3.5.1.12). Catalysed by biotinidase: btd (134874759), 134874760.

The pathway described above: Biotin metabolism - Eleginops maclovinus (Patagonian blennie)
KEGG pathway emac00780
Class: Metabolism > Metabolism of cofactors and vitamins
